UMP biosynthesis via salvage pathway in Lachnospira multipara

Class: Pyrimidine metabolism. Proteins placed by automatic annotation (unreviewed entries).

Sub-pathway: UMP from uracil
Step 1 of 1: uracil phosphoribosyltransferase (EC 2.4.2.9). Genes: upp (SAMN05216537_10951, A0A1H5V126)
  UMP + diphosphate = 5-phospho-alpha-D-ribose 1-diphosphate + uracil [RHEA:13017]
